FMN biosynthesis in Aequorivita soesokkakensis

Class: Cofactor biosynthesis. Proteins placed by automatic annotation (unreviewed entries).

Sub-pathway: FMN from riboflavin (ATP route)
Step 1 of 1: riboflavin kinase (EC 2.7.1.26); FAD synthase (EC 2.7.7.2). Genes: A7A78_04675 (A0A1A9LCV6)
  riboflavin + ATP = FMN + ADP + H(+) [RHEA:14357]
  FMN + ATP + H(+) = FAD + diphosphate [RHEA:17237]
